# Protein biosynthesis > aminoacyl-tRNA synthetase activities > alanine-tRNA ligase

Organism: Zostera marina
Source: MapMan bin assignment (PLAZA 5.0)

Genes assigned to this bin (2):
- Zosma03g27180
- Zosma06g03940

Identifier: 17.2.1
Parent bin: Protein biosynthesis > aminoacyl-tRNA synthetase activities
